# Ubiquinone and other terpenoid-quinone biosynthesis - Paenibacillus sp. JDR-2
KEGG pathway pjd00130
Organism: Paenibacillus sp. JDR-2 (Prokaryotes > Bacteria > Bacilli > Paenibacillus)
Genes are placed on KEGG's reference pathway by orthology. The organism may not use every step.
Class: Metabolism > Metabolism of cofactors and vitamins

Ubiquinone (UQ), also called coenzyme Q, and plastoquinone (PQ) are electron carriers in oxidative phosphorylation and photosynthesis, respectively. The quinoid nucleus of ubiquinone is derived from the shikimate pathway; 4-hydroxybenzoate is directly formed from chorismate in bacteria, while it can be formed from either chorismate or tyrosine in yeast. The following biosynthesis of terpenoid moiety involves reactions of prenylation, decarboxylation, and three hydroxylations alternating with three methylations. The order of these reactions are somewhat different between bacteria and yeast. Phylloquinone (vitamin K1), menaquinone (vitamin K2), and tocopherol (vitamin E) are fat-soluble vitamins. Phylloquinone is a compound present in all photosynthetic plants serving as a cofactor for photosystem I-mediated electron transport. Menaquinone is an obligatory component of the electron-transfer pathway in bacteria.

Menaquinone biosynthesis, futalosine pathway (module M00930, partly present):
1) Chorismate => 3-[(1-Carboxyvinyl)oxy]benzoate. Chorismate <=> 3-[(1-Carboxyvinyl)oxy]benzoate + H2O (R10666, EC 4.2.1.151). Catalysed by chorismate dehydratase: Pjdr2_2410.
2) 3-[(1-Carboxyvinyl)oxy]benzoate => 6-Amino-6-deoxyfutalosine. S-Adenosyl-L-methionine + 3-[(1-Carboxyvinyl)oxy]benzoate + H2O <=> 6-Amino-6-deoxyfutalosine + L-Methionine + HCO3- (R10667, EC 2.5.1.120). Catalysed by aminodeoxyfutalosine synthase: Pjdr2_4851.
3) 6-Amino-6-deoxyfutalosine => Futalosine. Reaction R10695. No gene is listed for this step.
4) Futalosine => Dehypoxanthine futalosine. Futalosine + H2O <=> Dehypoxanthine futalosine + Hypoxanthine (R08587, EC 3.2.2.26). Catalysed by futalosine hydrolase: Pjdr2_0345.
5) Dehypoxanthine futalosine => Cyclic dehypoxanthine futalosine. Dehypoxanthine futalosine + S-Adenosyl-L-methionine <=> Cyclic dehypoxanthine futalosine + 5'-Deoxyadenosine + L-Methionine (R08588, EC 1.21.98.1). Catalysed by cyclic dehypoxanthinyl futalosine synthase: Pjdr2_4796.
6) Cyclic dehypoxanthine futalosine => 1,4-Dihydroxy-6-naphthoate. Cyclic dehypoxanthine futalosine <=> 1,4-Dihydroxy-6-naphthoate + Glycerone (R08589, EC 4.1.99.29). Catalysed by 5,8-dihydroxy-2-naphthoate synthase: Pjdr2_0344.

Further reactions:
  4-Hydroxybenzoate + all-trans-Polyprenyl diphosphate => 4-Hydroxy-3-polyprenylbenzoate. all-trans-Polyprenyl diphosphate + 4-Hydroxybenzoate <=> 4-Hydroxy-3-polyprenylbenzoate + Diphosphate (R05000, EC 2.5.1.39). Catalysed by 4-hydroxybenzoate polyprenyltransferase: Pjdr2_2408.
  2-Methoxy-6-all-trans-polyprenyl-1,4-benzoquinol => 5-Methoxy-2-methyl-3-(all-trans-polyprenyl)benzene-1,4-diol. S-Adenosyl-L-methionine + 2-Methoxy-6-all-trans-polyprenyl-1,4-benzoquinol <=> S-Adenosyl-L-homocysteine + 5-Methoxy-2-methyl-3-(all-trans-polyprenyl)benzene-1,4-diol (R09737, EC 2.1.1.201). Catalysed by demethylmenaquinone methyltransferase / 2-methoxy-6-polyprenyl-1,4-benzoquinol methylase: Pjdr2_2407.
  1,4-Dihydroxy-2-naphthoate + all-trans-Polyprenyl diphosphate => Demethylmenaquinol. all-trans-Polyprenyl diphosphate + 1,4-Dihydroxy-2-naphthoate <=> Demethylmenaquinol + Diphosphate + CO2 (R10757, EC 2.5.1.74). Catalysed by 1,4-dihydroxy-2-naphthoate polyprenyltransferase: Pjdr2_3927.
  Demethylmenaquinol => Menaquinol. Demethylmenaquinol + S-Adenosyl-L-methionine <=> Menaquinol + S-Adenosyl-L-homocysteine (R09736, EC 2.1.1.163). Catalysed by demethylmenaquinone methyltransferase / 2-methoxy-6-polyprenyl-1,4-benzoquinol methylase: Pjdr2_2407.
  4-Hydroxy-3-polyprenylbenzoate => 2-Polyprenylphenol. 2-Polyprenylphenol + CO2 <=> 4-Hydroxy-3-polyprenylbenzoate (R04985, EC 4.1.1.98). Catalysed by flavin prenyltransferase: Pjdr2_2409.
  Phylloquinone => Phylloquinol. Phylloquinone + NADH + H+ <=> Phylloquinol + NAD+ (R03816, EC 1.6.5.2). Catalysed by NAD(P)H dehydrogenase (quinone): Pjdr2_5083, Pjdr2_0582, Pjdr2_1753; NAD(P)H dehydrogenase (quinone): Pjdr2_0929, Pjdr2_6132.
  Menaquinone => Menaquinol. Menaquinone + H+ + NADH <=> Menaquinol + NAD+ (R02964, EC 1.6.5.2). Catalysed by NAD(P)H dehydrogenase (quinone): Pjdr2_5083, Pjdr2_0582, Pjdr2_1753; NAD(P)H dehydrogenase (quinone): Pjdr2_0929, Pjdr2_6132.
  2-Polyprenyl-6-methoxy-1,4-benzoquinone + S-Adenosyl-L-methionine <=> 2-Polyprenyl-3-methyl-6-methoxy-1,4-benzoquinone + S-Adenosyl-L-homocysteine (R08774). Catalysed by demethylmenaquinone methyltransferase / 2-methoxy-6-polyprenyl-1,4-benzoquinol methylase: Pjdr2_2407.

Compounds on the reference map, across all species:
L-Tyrosine; 4-Hydroxybenzoate; p-Coumaroyl-CoA; Chorismate; Geranyl diphosphate; Geranylgeranyl diphosphate; Ubiquinol; trans-Cinnamate; Homogentisate; 4-Coumarate; Menaquinone; Isochorismate; 3-(4-Hydroxyphenyl)pyruvate; Phylloquinone; alpha-Tocopherol; gamma-Tocopherol; 2-Succinylbenzoate; 4-Hydroxybenzoyl-CoA; 2-Succinylbenzoyl-CoA; Phylloquinol; 1,4-Dihydroxy-2-naphthoate; (R)-3-(4-Hydroxyphenyl)lactate; 4-(beta-D-Glucosyloxy)benzoate; all-trans-Nonaprenyl diphosphate; Phytyl diphosphate; 2-Polyprenylphenol; (1R,6R)-6-Hydroxy-2-succinylcyclohexa-2,4-diene-1-carboxylate; Menaquinol; all-trans-Polyprenyl diphosphate; 4-Hydroxy-3-polyprenylbenzoate; Vitamin K1 epoxide; Spirodilactone; Geranylhydroquinone; 2-Phytyl-1,4-naphthoquinone; delta-Tocopherol; beta-Tocopherol; alpha-Tocotrienol; beta-Tocotrienol; gamma-Tocotrienol; delta-Tocotrienol; 1,4-Dihydroxy-2-naphthoyl-CoA; 2-Methyl-6-phytylquinol; 2,3-Dimethyl-5-phytylquinol; 2-Succinyl-5-enolpyruvyl-6-hydroxy-3-cyclohexene-1-carboxylate; Plastoquinol-9; Futalosine; Dehypoxanthine futalosine; Cyclic dehypoxanthine futalosine; 1,4-Dihydroxy-6-naphthoate; Shikonin; 2-Polyprenyl-6-hydroxyphenol; 2-Polyprenyl-6-methoxyphenol; 3,4-Dihydroxy-5-polyprenylbenzoate; 3-Methoxy-4-hydroxy-5-polyprenylbenzoate; 2-Methyl-6-solanyl-1,4-benzoquinol; Geranyl-hydroxybenzoate; 3''-Hydroxy-geranylhydroquinone; Deoxyshikonin; Dihydroechinofuran; Dihydroshikonofuran; Demethylmenaquinol; 2-Methoxy-6-all-trans-polyprenyl-1,4-benzoquinol; 5-Methoxy-2-methyl-3-(all-trans-polyprenyl)benzene-1,4-diol; 2,3-Epoxymenaquinone; 6-Geranylgeranyl-2-methylbenzene-1,4-diol; 6-Geranylgeranyl-2,3-dimethylbenzene-1,4-diol; 3-[(1-Carboxyvinyl)oxy]benzoate; 6-Amino-6-deoxyfutalosine; Demethylphylloquinol; 3-Demethylubiquinol; 2-Carboxy-1,4-naphthoquinone

Related pathways:
  Oxidative phosphorylation; Phenylalanine, tyrosine and tryptophan biosynthesis; Terpenoid backbone biosynthesis
